# Zpz_sc02242.1.g00040.1.am.mkhc targets (part 1 of 2)

Organism: Zoysia pacifica
Source: PlantRegMap
Method: promoter motif matches that lie in conserved elements or pass the FunTFBS conservation filter

Targets with a functional binding site (FunTFBS) (416):
Zpz_sc00316.1.g00490.1.am.mk, Zpz_sc00148.1.g00690.1.am.mk, Zpz_sc00031.1.g00940.1.sm.mk, Zpz_sc00690.1.g00260.1.sm.mk, Zpz_sc00573.1.g00100.1.sm.mk, Zpz_sc01638.1.g00050.1.sm.mkhc, Zpz_sc04688.1.g00030.1.am.mk, Zpz_sc00573.1.g00090.1.sm.mk, Zpz_sc02095.1.g00030.1.am.mk, Zpz_sc00956.1.g00070.1.sm.mk, Zpz_sc01024.1.g00060.1.sm.mkhc, Zpz_sc02012.1.g00090.1.am.mk, Zpz_sc02946.1.g00020.1.am.mk, Zpz_sc01486.1.g00050.1.am.mk, Zpz_sc00286.1.g00160.1.am.mk, Zpz_sc00313.1.g00350.1.sm.mk, Zpz_sc01488.1.g00190.1.am.mkhc, Zpz_sc01559.1.g00240.1.am.mk, Zpz_sc01231.1.g00020.1.sm.mk, Zpz_sc00115.1.g00470.1.sm.mk, Zpz_sc00423.1.g00110.1.am.mk, Zpz_sc00814.1.g00110.1.sm.mkhc, Zpz_sc01110.1.g00080.1.am.mk, Zpz_sc01149.1.g00020.1.am.mkhc, Zpz_sc00106.1.g00130.1.am.mk,
Zpz_sc00337.1.g00240.1.am.mk, Zpz_sc00046.1.g01040.1.sm.mkhc, Zpz_sc00134.1.g00370.1.sm.mk, Zpz_sc01659.1.g00080.1.sm.mkhc, Zpz_sc01779.1.g00150.1.sm.mkhc, Zpz_sc00035.1.g00550.1.sm.mk, Zpz_sc00225.1.g00080.1.sm.mk, Zpz_sc00798.1.g00140.1.am.mk, Zpz_sc00637.1.g00170.1.am.mk, Zpz_sc01264.1.g00150.1.sm.mk, Zpz_sc01466.1.g00020.1.am.mk, Zpz_sc00522.1.g00020.1.sm.mk, Zpz_sc00307.1.g00110.1.am.mk, Zpz_sc04718.1.g00040.1.am.mk, Zpz_sc00165.1.g00590.1.am.mk, Zpz_sc01186.1.g00020.1.am.mk, Zpz_sc00066.1.g00070.1.sm.mkhc, Zpz_sc00120.1.g00730.1.am.mk, Zpz_sc00476.1.g00280.1.am.mkhc, Zpz_sc00861.1.g00170.1.am.mk, Zpz_sc00194.1.g00190.1.am.mk, Zpz_sc01884.1.g00150.1.sm.mk, Zpz_sc00603.1.g00180.1.am.mk, Zpz_sc00172.1.g00010.1.sm.mkhc, Zpz_sc00942.1.g00010.1.am.mk,
Zpz_sc03382.1.g00010.1.am.mk, Zpz_sc01881.1.g00020.1.am.mkhc, Zpz_sc00137.1.g00130.1.am.mk, Zpz_sc00481.1.g00180.1.sm.mk, Zpz_sc00316.1.g00090.1.am.mk, Zpz_sc02724.1.g00010.1.am.mk, Zpz_sc00347.1.g00270.1.am.mk, Zpz_sc01055.1.g00130.1.sm.mk, Zpz_sc03164.1.g00020.1.am.mkhc, Zpz_sc04211.1.g00010.1.am.mk, Zpz_sc03171.1.g00050.1.am.mk, Zpz_sc01088.1.g00210.1.sm.mkhc, Zpz_sc00905.1.g00130.1.am.mk, Zpz_sc00304.1.g00430.1.sm.mkhc, Zpz_sc01584.1.g00010.1.am.mk, Zpz_sc00045.1.g00690.1.am.mk, Zpz_sc00294.1.g00300.1.sm.mkhc, Zpz_sc00286.1.g00030.1.am.mk, Zpz_sc00274.1.g00350.1.am.mk, Zpz_sc00074.1.g00690.1.sm.mk, Zpz_sc00275.1.g00380.1.am.mkhc, Zpz_sc02463.1.g00110.1.sm.mkhc, Zpz_sc03313.1.g00010.1.am.mk, Zpz_sc00197.1.g00020.1.am.mkhc, Zpz_sc01658.1.g00080.1.sm.mk,
Zpz_sc00221.1.g00010.1.am.mk, Zpz_sc00496.1.g00020.1.sm.mkhc, Zpz_sc00188.1.g00490.1.am.mk, Zpz_sc00867.1.g00230.1.sm.mk, Zpz_sc03966.1.g00040.1.am.mk, Zpz_sc03460.1.g00030.1.sm.mkhc, Zpz_sc01642.1.g00070.1.am.mk, Zpz_sc00165.1.g00450.1.sm.mkhc, Zpz_sc00134.1.g00190.1.am.mk, Zpz_sc01338.1.g00010.1.am.mk, Zpz_sc00428.1.g00050.1.sm.mkhc, Zpz_sc00141.1.g00240.1.am.mk, Zpz_sc00463.1.g00160.1.sm.mk, Zpz_sc02812.1.g00090.1.am.mk, Zpz_sc00080.1.g00130.1.am.mkhc, Zpz_sc00015.1.g00050.1.sm.mkhc, Zpz_sc01277.1.g00050.1.am.mkhc, Zpz_sc03621.1.g00080.1.am.mk, Zpz_sc02183.1.g00040.1.am.mk, Zpz_sc00067.1.g00230.1.am.mk, Zpz_sc00365.1.g00180.1.sm.mkhc, Zpz_sc03580.1.g00050.1.sm.mk, Zpz_sc00208.1.g00350.1.sm.mkhc, Zpz_sc01121.1.g00210.1.am.mk, Zpz_sc03355.1.g00030.1.sm.mkhc,
Zpz_sc00210.1.g00130.1.sm.mk, Zpz_sc01138.1.g00110.1.am.mk, Zpz_sc02229.1.g00070.1.sm.mk, Zpz_sc04555.1.g00010.1.am.mk, Zpz_sc01107.1.g00090.1.am.mkhc, Zpz_sc00347.1.g00290.1.sm.mkhc, Zpz_sc00861.1.g00180.1.am.mk, Zpz_sc02607.1.g00090.1.am.mkhc, Zpz_sc03623.1.g00060.1.sm.mk, Zpz_sc01884.1.g00160.1.am.mk, Zpz_sc00369.1.g00090.1.am.mk, Zpz_sc01442.1.g00030.1.sm.mkhc, Zpz_sc03097.1.g00020.1.sm.mkhc, Zpz_sc03545.1.g00040.1.am.mk, Zpz_sc00600.1.g00100.1.am.mk, Zpz_sc00535.1.g00180.1.sm.mkhc, Zpz_sc00883.1.g00120.1.sm.mk, Zpz_sc00863.1.g00130.1.sm.mk, Zpz_sc00405.1.g00180.1.sm.mkhc, Zpz_sc05131.1.g00010.1.sm.mk, Zpz_sc01056.1.g00100.1.am.mk, Zpz_sc02239.1.g00040.1.am.mk, Zpz_sc02912.1.g00070.1.sm.mk, Zpz_sc00036.1.g00200.1.am.mk, Zpz_sc01236.1.g00140.1.sm.mkhc,
Zpz_sc04760.1.g00020.1.am.mk, Zpz_sc02961.1.g00030.1.sm.mkhc, Zpz_sc00143.1.g00070.1.am.mkhc, Zpz_sc00008.1.g00340.1.am.mk, Zpz_sc02273.1.g00010.1.sm.mkhc, Zpz_sc00017.1.g00910.1.am.mk, Zpz_sc00314.1.g00480.1.am.mk, Zpz_sc02040.1.g00090.1.sm.mk, Zpz_sc01515.1.g00060.1.am.mk, Zpz_sc00015.1.g00720.1.sm.mkhc, Zpz_sc00940.1.g00150.1.sm.mkhc, Zpz_sc00728.1.g00010.1.sm.mkhc, Zpz_sc00188.1.g00470.1.am.mk, Zpz_sc02912.1.g00060.1.sm.mk, Zpz_sc03580.1.g00060.1.es.mkhc, Zpz_sc00352.1.g00170.1.am.mk, Zpz_sc00481.1.g00370.1.am.mk, Zpz_sc00236.1.g00210.1.am.mk, Zpz_sc01650.1.g00150.1.am.mk, Zpz_sc01349.1.g00050.1.am.mk, Zpz_sc00013.1.g00320.1.am.mk, Zpz_sc03731.1.g00030.1.am.mk, Zpz_sc00039.1.g00490.1.am.mk, Zpz_sc00046.1.g00650.1.sm.mkhc, Zpz_sc03430.1.g00030.1.sm.mkhc,
Zpz_sc03607.1.g00030.1.am.mk, Zpz_sc01619.1.g00150.1.am.mk, Zpz_sc02347.1.g00060.1.am.mk, Zpz_sc00013.1.g00850.1.sm.mk, Zpz_sc00111.1.g00390.1.sm.mkhc, Zpz_sc02165.1.g00070.1.am.mk, Zpz_sc00008.1.g00350.1.sm.mkhc, Zpz_sc01539.1.g00040.1.sm.mkhc, Zpz_sc00001.1.g01650.1.am.mk, Zpz_sc04941.1.g00010.1.sm.mk, Zpz_sc00640.1.g00010.1.sm.mk, Zpz_sc00807.1.g00100.1.sm.mk, Zpz_sc01134.1.g00090.1.am.mk, Zpz_sc00802.1.g00110.1.sm.mkhc, Zpz_sc00026.1.g00480.1.am.mkhc, Zpz_sc00013.1.g01280.1.sm.mk, Zpz_sc00256.1.g00040.1.am.mk, Zpz_sc00727.1.g00120.1.sm.mk, Zpz_sc00695.1.g00240.1.am.mk, Zpz_sc00282.1.g00460.1.am.mkhc, Zpz_sc00278.1.g00120.1.am.mk, Zpz_sc01258.1.g00090.1.sm.mk, Zpz_sc00385.1.g00090.1.am.mkhc, Zpz_sc00334.1.g00110.1.sm.mkhc, Zpz_sc00155.1.g00530.1.sm.mk,
Zpz_sc00074.1.g00700.1.am.mk, Zpz_sc00425.1.g00100.1.am.mk, Zpz_sc02675.1.g00040.1.sm.mk, Zpz_sc00746.1.g00050.1.sm.mkhc, Zpz_sc00096.1.g00020.1.sm.mkhc, Zpz_sc01659.1.g00070.1.am.mk, Zpz_sc01881.1.g00030.1.am.mkhc, Zpz_sc01108.1.g00090.1.am.mk, Zpz_sc01074.1.g00210.1.am.mk, Zpz_sc00148.1.g00700.1.sm.mkhc, Zpz_sc00751.1.g00130.1.sm.mkhc, Zpz_sc00716.1.g00050.1.sm.mkhc, Zpz_sc00234.1.g00200.1.sm.mkhc, Zpz_sc00121.1.g00040.1.sm.mkhc, Zpz_sc03085.1.g00120.1.am.mk, Zpz_sc01560.1.g00010.1.sm.mkhc, Zpz_sc04077.1.g00010.1.sm.mk, Zpz_sc00069.1.g00230.1.sm.mkhc, Zpz_sc05077.1.g00030.1.sm.mk, Zpz_sc03248.1.g00010.1.sm.mk, Zpz_sc00346.1.g00310.1.am.mkhc, Zpz_sc00876.1.g00210.1.am.mk, Zpz_sc01031.1.g00010.1.sm.mkhc, Zpz_sc00046.1.g00600.1.am.mk, Zpz_sc05252.1.g00020.1.am.mk,
Zpz_sc00875.1.g00040.1.am.mkhc, Zpz_sc00777.1.g00170.1.am.mk, Zpz_sc00039.1.g00150.1.am.mk, Zpz_sc01116.1.g00020.1.am.mk, Zpz_sc00003.1.g01670.1.am.mk, Zpz_sc00789.1.g00060.1.sm.mk, Zpz_sc03545.1.g00050.1.am.mk, Zpz_sc00265.1.g00210.1.sm.mkhc, Zpz_sc02867.1.g00040.1.sm.mk, Zpz_sc01122.1.g00190.1.sm.mk, Zpz_sc03099.1.g00010.1.sm.mk, Zpz_sc00026.1.g01220.1.sm.mk, Zpz_sc00991.1.g00050.1.am.mk, Zpz_sc00113.1.g00130.1.sm.mkhc, Zpz_sc01830.1.g00110.1.am.mk, Zpz_sc00263.1.g00090.1.am.mk, Zpz_sc00140.1.g00570.1.sm.mkhc, Zpz_sc00349.1.g00280.1.sm.mkhc, Zpz_sc02132.1.g00070.1.am.mk, Zpz_sc00177.1.g00190.1.am.mk, Zpz_sc00809.1.g00010.1.am.mk, Zpz_sc01200.1.g00030.1.am.mk, Zpz_sc00310.1.g00060.1.sm.mk, Zpz_sc03344.1.g00030.1.sm.mk, Zpz_sc00156.1.g00140.1.am.mk,
Zpz_sc02929.1.g00070.1.am.mkhc, Zpz_sc00797.1.g00160.1.am.mkhc, Zpz_sc00314.1.g00360.1.sm.mkhc, Zpz_sc00728.1.g00060.1.am.mk, Zpz_sc02239.1.g00050.1.am.mk, Zpz_sc00022.1.g00990.1.sm.mkhc, Zpz_sc03518.1.g00010.1.am.mk, Zpz_sc04718.1.g00030.1.sm.mk, Zpz_sc00536.1.g00130.1.am.mk, Zpz_sc01460.1.g00100.1.am.mk, Zpz_sc02655.1.g00020.1.sm.mk, Zpz_sc00372.1.g00460.1.sm.mk, Zpz_sc00712.1.g00240.1.sm.mk, Zpz_sc00636.1.g00320.1.sm.mkhc, Zpz_sc03977.1.g00010.1.sm.mkhc, Zpz_sc01194.1.g00160.1.am.mk, Zpz_sc00120.1.g00390.1.sm.mkhc, Zpz_sc00022.1.g00940.1.sm.mk, Zpz_sc00725.1.g00060.1.sm.mk, Zpz_sc01511.1.g00020.1.am.mk, Zpz_sc01728.1.g00030.1.sm.mkhc, Zpz_sc02125.1.g00100.1.sm.mk, Zpz_sc00240.1.g00220.1.sm.mk, Zpz_sc02144.1.g00080.1.am.mk, Zpz_sc00286.1.g00020.1.am.mkhc,
Zpz_sc01496.1.g00110.1.am.mk, Zpz_sc00396.1.g00090.1.am.mk, Zpz_sc00115.1.g00480.1.sm.mkhc, Zpz_sc02285.1.g00030.1.sm.mkhc, Zpz_sc02548.1.g00020.1.am.mk, Zpz_sc00527.1.g00160.1.sm.mk, Zpz_sc00244.1.g00380.1.am.mkhc, Zpz_sc00058.1.g00310.1.am.mk, Zpz_sc00160.1.g00100.1.am.mk, Zpz_sc02753.1.g00010.1.am.mk, Zpz_sc00156.1.g00220.1.sm.mk, Zpz_sc01389.1.g00060.1.sm.mk, Zpz_sc03187.1.g00040.1.sm.mk, Zpz_sc00013.1.g00490.1.am.mk, Zpz_sc00887.1.g00240.1.am.mk, Zpz_sc01485.1.g00060.1.am.mk, Zpz_sc02144.1.g00060.1.sm.mkhc, Zpz_sc00119.1.g00070.1.sm.mkhc, Zpz_sc00134.1.g00200.1.sm.mk, Zpz_sc00337.1.g00250.1.am.mk, Zpz_sc00573.1.g00080.1.sm.mk, Zpz_sc00357.1.g00170.1.sm.mk, Zpz_sc00275.1.g00100.1.sm.mk, Zpz_sc01627.1.g00170.1.am.mk, Zpz_sc02259.1.g00050.1.sm.mk,
Zpz_sc00562.1.g00260.1.am.mk, Zpz_sc00620.1.g00240.1.am.mk, Zpz_sc01236.1.g00110.1.sm.mkhc, Zpz_sc00703.1.g00300.1.sm.mk, Zpz_sc01339.1.g00070.1.am.mk, Zpz_sc03611.1.g00020.1.am.mk, Zpz_sc00107.1.g00200.1.am.mkhc, Zpz_sc02440.1.g00110.1.sm.mkhc, Zpz_sc00695.1.g00250.1.am.mk, Zpz_sc02657.1.g00020.1.sm.mk, Zpz_sc00309.1.g00290.1.sm.mk, Zpz_sc01892.1.g00050.1.am.mk, Zpz_sc00873.1.g00120.1.am.mk, Zpz_sc00002.1.g01820.1.sm.mk, Zpz_sc00115.1.g00340.1.am.mk, Zpz_sc00717.1.g00100.1.sm.mk, Zpz_sc00777.1.g00160.1.am.mk, Zpz_sc01619.1.g00160.1.sm.mkhc, Zpz_sc00986.1.g00080.1.sm.mk, Zpz_sc01093.1.g00070.1.am.mk, Zpz_sc00118.1.g00160.1.am.mk, Zpz_sc02682.1.g00040.1.sm.mkhc, Zpz_sc02573.1.g00050.1.sm.mk, Zpz_sc00769.1.g00170.1.sm.mkhc, Zpz_sc00027.1.g00340.1.sm.mkhc,
Zpz_sc00885.1.g00010.1.sm.mkhc, Zpz_sc01536.1.g00130.1.am.mk, Zpz_sc01115.1.g00290.1.sm.mkhc, Zpz_sc01476.1.g00080.1.am.mk, Zpz_sc00022.1.g00700.1.am.mk, Zpz_sc00127.1.g00510.1.am.mk, Zpz_sc03617.1.g00020.1.am.mkhc, Zpz_sc02679.1.g00100.1.sm.mk, Zpz_sc01802.1.g00050.1.am.mk, Zpz_sc00368.1.g00380.1.sm.mkhc, Zpz_sc00095.1.g00230.1.am.mk, Zpz_sc02259.1.g00060.1.sm.mkhc, Zpz_sc01002.1.g00050.1.am.mk, Zpz_sc00314.1.g00490.1.sm.mk, Zpz_sc03565.1.g00040.1.sm.mkhc, Zpz_sc00113.1.g00390.1.am.mk, Zpz_sc02386.1.g00020.1.sm.mkhc, Zpz_sc00948.1.g00060.1.am.mkhc, Zpz_sc00476.1.g00170.1.sm.mk, Zpz_sc04346.1.g00010.1.am.mk, Zpz_sc00462.1.g00120.1.am.mk, Zpz_sc00745.1.g00070.1.sm.mk, Zpz_sc01338.1.g00020.1.am.mkhc, Zpz_sc00065.1.g00090.1.am.mkhc, Zpz_sc01601.1.g00040.1.am.mk,
Zpz_sc02829.1.g00080.1.sm.mk, Zpz_sc00053.1.g00040.1.am.mk, Zpz_sc00346.1.g00540.1.am.mk, Zpz_sc00435.1.g00390.1.sm.mkhc, Zpz_sc02655.1.g00090.1.sm.mkhc, Zpz_sc00875.1.g00030.1.sm.mkhc, Zpz_sc00627.1.g00120.1.sm.mk, Zpz_sc01176.1.g00170.1.sm.mk, Zpz_sc00014.1.g00410.1.am.mk, Zpz_sc01205.1.g00020.1.am.mk, Zpz_sc00916.1.g00270.1.sm.mk, Zpz_sc00584.1.g00070.1.am.mk, Zpz_sc03436.1.g00080.1.sm.mk, Zpz_sc03142.1.g00030.1.am.mk, Zpz_sc00745.1.g00090.1.sm.mk, Zpz_sc03019.1.g00010.1.am.mk, Zpz_sc03194.1.g00020.1.am.mk, Zpz_sc00915.1.g00190.1.sm.mkhc, Zpz_sc03884.1.g00040.1.sm.mk, Zpz_sc01385.1.g00110.1.am.mk, Zpz_sc03623.1.g00050.1.am.mk, Zpz_sc01317.1.g00140.1.am.mk, Zpz_sc00595.1.g00120.1.am.mk, Zpz_sc04962.1.g00040.1.am.mk, Zpz_sc02089.1.g00010.1.sm.mkhc,
Zpz_sc00713.1.g00020.1.am.mk, Zpz_sc00162.1.g00200.1.am.mk, Zpz_sc00310.1.g00070.1.sm.mkhc, Zpz_sc02321.1.g00040.1.am.mk, Zpz_sc01052.1.g00020.1.sm.mk, Zpz_sc02812.1.g00100.1.am.mk, Zpz_sc00848.1.g00120.1.sm.mkhc, Zpz_sc01168.1.g00120.1.am.mk, Zpz_sc00686.1.g00040.1.sm.mkhc, Zpz_sc02185.1.g00030.1.sm.mkhc, Zpz_sc01498.1.g00100.1.sm.mkhc, Zpz_sc00740.1.g00070.1.sm.mkhc, Zpz_sc01890.1.g00090.1.am.mk, Zpz_sc01147.1.g00070.1.am.mk, Zpz_sc00397.1.g00050.1.am.mk, Zpz_sc00222.1.g00050.1.sm.mkhc, Zpz_sc00066.1.g00060.1.sm.mk, Zpz_sc00999.1.g00070.1.am.mk, Zpz_sc00077.1.g00830.1.am.mk, Zpz_sc00074.1.g00580.1.sm.mkhc, Zpz_sc00009.1.g00350.1.am.mk, Zpz_sc02275.1.g00100.1.am.mk, Zpz_sc00923.1.g00370.1.sm.mk, Zpz_sc00114.1.g00170.1.sm.mkhc, Zpz_sc01678.1.g00090.1.sm.mk,
Zpz_sc00839.1.g00150.1.am.mk, Zpz_sc00876.1.g00220.1.am.mk, Zpz_sc02262.1.g00060.1.sm.mkhc, Zpz_sc02144.1.g00090.1.am.mk, Zpz_sc01443.1.g00040.1.sm.mk, Zpz_sc05236.1.g00010.1.sm.mkhc, Zpz_sc02954.1.g00060.1.am.mk, Zpz_sc02584.1.g00030.1.sm.mkhc, Zpz_sc01369.1.g00150.1.sm.mk, Zpz_sc01198.1.g00230.1.sm.mk, Zpz_sc01275.1.g00210.1.am.mk, Zpz_sc03408.1.g00010.1.sm.mk, Zpz_sc00253.1.g00160.1.am.mk, Zpz_sc02480.1.g00050.1.am.mk, Zpz_sc01847.1.g00070.1.am.mk, Zpz_sc01156.1.g00140.1.am.mkhc, Zpz_sc01022.1.g00060.1.am.mk, Zpz_sc00091.1.g00650.1.sm.mk, Zpz_sc04240.1.g00020.1.sm.mk, Zpz_sc01638.1.g00070.1.sm.mkhc, Zpz_sc03815.1.g00010.1.am.mk, Zpz_sc00887.1.g00200.1.sm.mkhc, Zpz_sc03921.1.g00010.1.sm.mk, Zpz_sc02896.1.g00020.1.sm.mkhc, Zpz_sc04226.1.g00010.1.am.mk,
Zpz_sc02506.1.g00080.1.sm.mkhc, Zpz_sc01460.1.g00090.1.am.mkhc, Zpz_sc01236.1.g00130.1.am.mk, Zpz_sc00868.1.g00250.1.sm.mkhc, Zpz_sc00610.1.g00100.1.sm.mk, Zpz_sc00168.1.g00580.1.am.mk, Zpz_sc00466.1.g00140.1.sm.mkhc, Zpz_sc00019.1.g00340.1.am.mkhc, Zpz_sc00650.1.g00020.1.am.mk, Zpz_sc00091.1.g00170.1.sm.mk, Zpz_sc00121.1.g00690.1.es.mkhc, Zpz_sc03028.1.g00030.1.am.mk, Zpz_sc01276.1.g00120.1.am.mk, Zpz_sc02874.1.g00030.1.am.mk, Zpz_sc01040.1.g00040.1.sm.mkhc, Zpz_sc00061.1.g00110.1.sm.mkhc

Targets with a motif in a conserved element (931):
Zpz_sc00782.1.g00140.1.sm.mkhc, Zpz_sc00241.1.g00120.1.am.mk, Zpz_sc01979.1.g00050.1.sm.mk, Zpz_sc02370.1.g00130.1.am.mk, Zpz_sc03314.1.g00050.1.sm.mk, Zpz_sc00238.1.g00060.1.sm.mkhc, Zpz_sc00635.1.g00270.1.am.mk, Zpz_sc02430.1.g00020.1.sm.mkhc, Zpz_sc00001.1.g01370.1.sm.mkhc, Zpz_sc00088.1.g00520.1.am.mk, Zpz_sc03937.1.g00020.1.am.mkhc, Zpz_sc00243.1.g00290.1.am.mk, Zpz_sc00514.1.g00210.1.sm.mkhc, Zpz_sc00310.1.g00340.1.sm.mkhc, Zpz_sc01216.1.g00070.1.sm.mk, Zpz_sc01489.1.g00200.1.am.mk, Zpz_sc00669.1.g00070.1.am.mk, Zpz_sc00115.1.g00180.1.am.mk, Zpz_sc02256.1.g00010.1.am.mk, Zpz_sc04454.1.g00030.1.sm.mk, Zpz_sc00443.1.g00380.1.sm.mk, Zpz_sc01238.1.g00070.1.sm.mk, Zpz_sc03810.1.g00040.1.sm.mk, Zpz_sc03787.1.g00020.1.sm.mk, Zpz_sc00039.1.g00270.1.am.mk,
Zpz_sc01712.1.g00040.1.am.mk, Zpz_sc01170.1.g00140.1.am.mk, Zpz_sc03167.1.g00010.1.am.mk, Zpz_sc01257.1.g00200.1.sm.mkhc, Zpz_sc00052.1.g00190.1.sm.mkhc, Zpz_sc01425.1.g00100.1.sm.mk, Zpz_sc02712.1.g00080.1.sm.mkhc, Zpz_sc03995.1.g00020.1.am.mk, Zpz_sc02742.1.g00040.1.am.mk, Zpz_sc03682.1.g00020.1.am.mk, Zpz_sc00712.1.g00090.1.sm.mk, Zpz_sc01789.1.g00020.1.am.mk, Zpz_sc00109.1.g00130.1.am.mkhc, Zpz_sc02864.1.g00080.1.am.mkhc, Zpz_sc00466.1.g00060.1.sm.mkhc, Zpz_sc00546.1.g00060.1.am.mkhc, Zpz_sc00811.1.g00300.1.sm.mkhc, Zpz_sc01828.1.g00110.1.sm.mk, Zpz_sc00347.1.g00060.1.sm.mk, Zpz_sc00146.1.g00110.1.sm.mkhc, Zpz_sc00371.1.g00110.1.sm.mkhc, Zpz_sc04530.1.g00020.1.sm.mkhc, Zpz_sc00190.1.g00300.1.sm.mkhc, Zpz_sc05019.1.g00010.1.am.mk, Zpz_sc03332.1.g00030.1.sm.mkhc,
Zpz_sc02804.1.g00030.1.sm.mk, Zpz_sc00699.1.g00370.1.sm.mk, Zpz_sc00416.1.g00200.1.sm.mk, Zpz_sc02717.1.g00090.1.sm.mkhc, Zpz_sc04718.1.g00020.1.am.mk, Zpz_sc04522.1.g00010.1.am.mk, Zpz_sc00697.1.g00110.1.am.mk, Zpz_sc00053.1.g00050.1.am.mk, Zpz_sc02770.1.g00040.1.am.mk, Zpz_sc00307.1.g00100.1.sm.mkhc, Zpz_sc00301.1.g00260.1.am.mkhc, Zpz_sc03624.1.g00040.1.sm.mkhc, Zpz_sc00017.1.g00850.1.sm.mkhc, Zpz_sc01856.1.g00120.1.am.mk, Zpz_sc00525.1.g00020.1.sm.mkhc, Zpz_sc03162.1.g00090.1.am.mk, Zpz_sc03125.1.g00050.1.sm.mkhc, Zpz_sc02581.1.g00080.1.am.mk, Zpz_sc00284.1.g00050.1.sm.mk, Zpz_sc00003.1.g00350.1.sm.mk, Zpz_sc02044.1.g00010.1.am.mk, Zpz_sc00033.1.g00220.1.am.mk, Zpz_sc00911.1.g00150.1.sm.mk, Zpz_sc00733.1.g00250.1.am.mk, Zpz_sc00258.1.g00410.1.am.mk,
Zpz_sc03546.1.g00050.1.am.mk, Zpz_sc05012.1.g00020.1.am.mk, Zpz_sc01232.1.g00010.1.sm.mk, Zpz_sc00391.1.g00290.1.sm.mkhc, Zpz_sc01987.1.g00100.1.sm.mk, Zpz_sc02442.1.g00130.1.am.mk, Zpz_sc02502.1.g00020.1.sm.mkhc, Zpz_sc02153.1.g00100.1.sm.mkhc, Zpz_sc03932.1.g00040.1.am.mk, Zpz_sc00774.1.g00160.1.sm.mkhc, Zpz_sc01126.1.g00290.1.am.mk, Zpz_sc03055.1.g00080.1.sm.mkhc, Zpz_sc00095.1.g00460.1.sm.mkhc, Zpz_sc00235.1.g00110.1.sm.mkhc, Zpz_sc01128.1.g00300.1.am.mk, Zpz_sc00481.1.g00230.1.am.mkhc, Zpz_sc00691.1.g00120.1.am.mkhc, Zpz_sc02662.1.g00020.1.am.mk, Zpz_sc00563.1.g00090.1.am.mk, Zpz_sc00238.1.g00510.1.am.mkhc, Zpz_sc00418.1.g00170.1.sm.mk, Zpz_sc02189.1.g00060.1.sm.mkhc, Zpz_sc00633.1.g00430.1.am.mkhc, Zpz_sc01822.1.g00030.1.am.mk, Zpz_sc00322.1.g00400.1.es.mkhc,
Zpz_sc00375.1.g00450.1.sm.mk, Zpz_sc04585.1.g00030.1.am.mk, Zpz_sc02089.1.g00050.1.sm.mk, Zpz_sc00509.1.g00320.1.am.mk, Zpz_sc00532.1.g00050.1.am.mk, Zpz_sc01465.1.g00100.1.sm.mkhc, Zpz_sc01081.1.g00240.1.am.mkhc, Zpz_sc00046.1.g00660.1.sm.mkhc, Zpz_sc00884.1.g00010.1.am.mk, Zpz_sc01790.1.g00080.1.am.mk, Zpz_sc00888.1.g00070.1.am.mk, Zpz_sc00221.1.g00320.1.am.mk, Zpz_sc00607.1.g00030.1.sm.mkhc, Zpz_sc02691.1.g00030.1.sm.mk, Zpz_sc03038.1.g00030.1.am.mk, Zpz_sc00003.1.g00900.1.sm.mkhc, Zpz_sc02049.1.g00040.1.sm.mk, Zpz_sc00587.1.g00130.1.sm.mkhc, Zpz_sc00700.1.g00140.1.am.mkhc, Zpz_sc03360.1.g00080.1.am.mk, Zpz_sc00210.1.g00260.1.am.mkhc, Zpz_sc00355.1.g00270.1.sm.mkhc, Zpz_sc01517.1.g00050.1.sm.mk, Zpz_sc02922.1.g00010.1.am.mk, Zpz_sc01825.1.g00100.1.am.mkhc,
Zpz_sc01058.1.g00120.1.am.mk, Zpz_sc00337.1.g00270.1.am.mk, Zpz_sc00080.1.g00260.1.am.mk, Zpz_sc00055.1.g00700.1.am.mk, Zpz_sc00130.1.g00390.1.am.mkhc, Zpz_sc00385.1.g00570.1.sm.mk, Zpz_sc00200.1.g00500.1.am.mk, Zpz_sc02359.1.g00100.1.sm.mkhc, Zpz_sc01120.1.g00070.1.am.mkhc, Zpz_sc00563.1.g00270.1.am.mk, Zpz_sc01258.1.g00170.1.sm.mkhc, Zpz_sc00338.1.g00310.1.am.mk, Zpz_sc00820.1.g00160.1.sm.mk, Zpz_sc02528.1.g00010.1.am.mk, Zpz_sc04606.1.g00040.1.am.mk, Zpz_sc00421.1.g00410.1.sm.mk, Zpz_sc00468.1.g00110.1.sm.mkhc, Zpz_sc00161.1.g00610.1.am.mk, Zpz_sc03981.1.g00050.1.am.mk, Zpz_sc02412.1.g00010.1.am.mk, Zpz_sc04707.1.g00050.1.am.mk, Zpz_sc00565.1.g00340.1.am.mk, Zpz_sc01942.1.g00060.1.am.mk, Zpz_sc03158.1.g00020.1.sm.mk, Zpz_sc00470.1.g00120.1.am.mk,
Zpz_sc03399.1.g00080.1.am.mkhc, Zpz_sc03717.1.g00040.1.am.mkhc, Zpz_sc00146.1.g00450.1.am.mk, Zpz_sc00739.1.g00020.1.am.mk, Zpz_sc01256.1.g00070.1.sm.mkhc, Zpz_sc02020.1.g00010.1.sm.mkhc, Zpz_sc01907.1.g00090.1.sm.mk, Zpz_sc01681.1.g00010.1.sm.mkhc, Zpz_sc00012.1.g00690.1.am.mk, Zpz_sc00234.1.g00320.1.sm.mkhc, Zpz_sc01039.1.g00020.1.sm.mkhc, Zpz_sc01375.1.g00010.1.am.mk, Zpz_sc02477.1.g00020.1.sm.mkhc, Zpz_sc00857.1.g00070.1.es.mkhc, Zpz_sc01888.1.g00030.1.sm.mkhc, Zpz_sc01774.1.g00050.1.am.mk, Zpz_sc00012.1.g00620.1.am.mk, Zpz_sc01727.1.g00070.1.sm.mk, Zpz_sc01229.1.g00140.1.am.mk, Zpz_sc01489.1.g00080.1.sm.mkhc, Zpz_sc01309.1.g00060.1.sm.mkhc, Zpz_sc01879.1.g00180.1.sm.mkhc, Zpz_sc01068.1.g00150.1.sm.mk, Zpz_sc00840.1.g00010.1.sm.mk, Zpz_sc03881.1.g00010.1.am.mk,
Zpz_sc03287.1.g00030.1.sm.mk, Zpz_sc02317.1.g00110.1.am.mk, Zpz_sc00097.1.g00500.1.sm.mkhc, Zpz_sc00069.1.g00190.1.sm.mkhc, Zpz_sc00687.1.g00190.1.am.mkhc, Zpz_sc00998.1.g00120.1.sm.mkhc, Zpz_sc01608.1.g00220.1.am.mk, Zpz_sc00425.1.g00260.1.sm.mkhc, Zpz_sc01755.1.g00050.1.am.mkhc, Zpz_sc00687.1.g00130.1.sm.mk, Zpz_sc03103.1.g00030.1.am.mkhc, Zpz_sc01782.1.g00010.1.sm.mk, Zpz_sc03286.1.g00030.1.am.mk, Zpz_sc02894.1.g00030.1.am.mk, Zpz_sc00412.1.g00250.1.am.mkhc, Zpz_sc03118.1.g00050.1.sm.mk, Zpz_sc01987.1.g00110.1.sm.mk, Zpz_sc01907.1.g00080.1.sm.mkhc, Zpz_sc00481.1.g00360.1.am.mk, Zpz_sc00340.1.g00070.1.sm.mk, Zpz_sc00816.1.g00060.1.am.mk, Zpz_sc00109.1.g00570.1.sm.mkhc, Zpz_sc01120.1.g00160.1.sm.mk, Zpz_sc00172.1.g00180.1.sm.mkhc, Zpz_sc00942.1.g00240.1.sm.mkhc,
Zpz_sc00137.1.g00250.1.sm.mkhc, Zpz_sc02124.1.g00010.1.sm.mkhc, Zpz_sc00588.1.g00370.1.sm.mkhc, Zpz_sc00235.1.g00070.1.sm.mk, Zpz_sc00017.1.g00770.1.sm.mk, Zpz_sc00143.1.g00160.1.sm.mk, Zpz_sc01170.1.g00190.1.sm.mkhc, Zpz_sc00171.1.g00310.1.sm.mkhc, Zpz_sc00232.1.g00470.1.sm.mk, Zpz_sc00636.1.g00340.1.am.mkhc, Zpz_sc03393.1.g00010.1.am.mk, Zpz_sc00164.1.g00420.1.am.mkhc, Zpz_sc03986.1.g00030.1.sm.mk, Zpz_sc03262.1.g00060.1.sm.mk, Zpz_sc02213.1.g00030.1.am.mk, Zpz_sc00527.1.g00200.1.sm.mkhc, Zpz_sc01803.1.g00030.1.sm.mkhc, Zpz_sc00103.1.g00060.1.sm.mk, Zpz_sc00378.1.g00170.1.sm.mkhc, Zpz_sc00313.1.g00290.1.sm.mkhc, Zpz_sc00362.1.g00190.1.am.mk, Zpz_sc00377.1.g00030.1.sm.mkhc, Zpz_sc00576.1.g00110.1.am.mk, Zpz_sc00443.1.g00360.1.am.mk, Zpz_sc01276.1.g00210.1.am.mk,
Zpz_sc03232.1.g00050.1.sm.mkhc, Zpz_sc02097.1.g00010.1.sm.mkhc, Zpz_sc01115.1.g00140.1.sm.mkhc, Zpz_sc00658.1.g00190.1.am.mk, Zpz_sc02972.1.g00030.1.am.mk, Zpz_sc01154.1.g00220.1.am.mk, Zpz_sc01310.1.g00110.1.am.mkhc, Zpz_sc01761.1.g00150.1.sm.mkhc, Zpz_sc00453.1.g00240.1.sm.mkhc, Zpz_sc00535.1.g00350.1.sm.mk, Zpz_sc01822.1.g00020.1.am.mk, Zpz_sc03454.1.g00060.1.sm.mk, Zpz_sc00161.1.g00470.1.sm.mkhc, Zpz_sc01989.1.g00010.1.sm.mk, Zpz_sc00629.1.g00180.1.am.mk, Zpz_sc00923.1.g00150.1.am.mkhc, Zpz_sc01652.1.g00090.1.am.mkhc, Zpz_sc00532.1.g00400.1.sm.mk, Zpz_sc04071.1.g00010.1.am.mk, Zpz_sc01190.1.g00080.1.am.mk, Zpz_sc01647.1.g00140.1.sm.mkhc, Zpz_sc00018.1.g00340.1.sm.mkhc, Zpz_sc00861.1.g00030.1.sm.mk, Zpz_sc02198.1.g00050.1.am.mk, Zpz_sc00058.1.g00220.1.am.mk,
Zpz_sc00582.1.g00030.1.am.mk, Zpz_sc02272.1.g00070.1.am.mk, Zpz_sc00188.1.g00280.1.sm.mk, Zpz_sc00636.1.g00070.1.sm.mk, Zpz_sc00077.1.g00850.1.sm.mkhc, Zpz_sc00237.1.g00500.1.am.mk, Zpz_sc00097.1.g00210.1.sm.mkhc, Zpz_sc02069.1.g00050.1.am.mkhc, Zpz_sc03555.1.g00040.1.sm.mk, Zpz_sc00234.1.g00610.1.am.mk, Zpz_sc00591.1.g00260.1.sm.mkhc, Zpz_sc01489.1.g00020.1.am.mk, Zpz_sc00237.1.g00630.1.sm.mkhc, Zpz_sc00020.1.g01210.1.am.mk, Zpz_sc01132.1.g00140.1.am.mk, Zpz_sc02527.1.g00020.1.am.mk, Zpz_sc04026.1.g00050.1.sm.mkhc, Zpz_sc00452.1.g00290.1.sm.mk, Zpz_sc03288.1.g00030.1.am.mk, Zpz_sc00881.1.g00050.1.am.mk, Zpz_sc00851.1.g00240.1.sm.mkhc, Zpz_sc00499.1.g00250.1.am.mkhc, Zpz_sc00598.1.g00280.1.sm.mk, Zpz_sc02207.1.g00050.1.sm.mkhc, Zpz_sc00777.1.g00100.1.am.mk
